Menaquinone biosynthesis in Agromyces cerinus subsp. cerinus

Class: Quinol/quinone metabolism. Proteins placed by automatic annotation (unreviewed entries).

Sub-pathway: menaquinol from 1,4-dihydroxy-2-naphthoate
Step 1 of 2: 1,4-dihydroxy-2-naphthoate polyprenyltransferase (EC 2.5.1.74). Genes: menA (SAMN05443544_2718, A0A1N6GMV7)
  an all-trans-polyprenyl diphosphate + 1,4-dihydroxy-2-naphthoate + H(+) = a 2-demethylmenaquinol + CO2 + diphosphate [RHEA:26478]
Step 2 of 2: demethylmenaquinone methyltransferase (EC 2.1.1.163). Genes: menG (SAMN05443544_2725, A0A1N6GN74)
  a 2-demethylmenaquinol + S-adenosyl-L-methionine = a menaquinol + S-adenosyl-L-homocysteine + H(+) [RHEA:42640]

Not placed at a step:
Member: o-succinylbenzoate synthase (EC 4.2.1.113). Genes: menC (SAMN05443544_2714, A0A1N6GMU5)
  (1R,6R)-6-hydroxy-2-succinyl-cyclohexa-2,4-diene-1-carboxylate = 2-succinylbenzoate + H2O [RHEA:10196]
Member: 2-succinyl-5-enolpyruvyl-6-hydroxy-3-cyclohexene-1-carboxylic-acid synthase (EC 2.2.1.9). Genes: menD (SAMN05443544_2721, A0A1N6GMY9)
  isochorismate + 2-oxoglutarate + H(+) = 5-enolpyruvoyl-6-hydroxy-2-succinyl-cyclohex-3-ene-1-carboxylate + CO2 [RHEA:25593]
Member: 1,4-dihydroxy-2-naphthoyl-CoA synthase (EC 4.1.3.36). Genes: menB (SAMN05443544_2716, A0A1N6GMW5)
  2-succinylbenzoyl-CoA + H(+) = 1,4-dihydroxy-2-naphthoyl-CoA + H2O [RHEA:26562]
Other members. Genes: SAMN05443544_0050 (A0A1N6DDN1), SAMN05443544_1284 (A0A1N6EM30)
